A KEGG organism pathway
Organism: Mycolicibacterium aubagnense (Prokaryotes > Bacteria > Actinomycetota > Mycolicibacterium)
Projected from a reference pathway through KEGG orthologs, so not all of it need apply to this organism.
Only part of this genome's gene assignments is listed here.

Reactions
- Perillyl aldehyde => Perillic acid. Perillyl aldehyde + H2O + NAD+ <=> Perillic acid + NADH + H+ (R06366, EC 1.2.1.3). Catalysed by aldehyde dehydrogenase (NAD+): MAUB_11260, MAUB_12470, MAUB_12720, MAUB_12810, MAUB_34970, MAUB_36110, MAUB_38920, MAUB_40920.
- Limonene-1,2-epoxide => Limonene-1,2-diol. Limonene-1,2-epoxide + H2O <=> Limonene-1,2-diol (R05784, EC 3.3.2.8). Catalysed by limonene-1,2-epoxide hydrolase: MAUB_56360.
- (4S)-Limonene-1,2-epoxide => (1R,2R,4S)-Limonene-1,2-diol. (4S)-Limonene-1,2-epoxide + H2O <=> (1R,2R,4S)-Limonene-1,2-diol (R09387, EC 3.3.2.8). Catalysed by limonene-1,2-epoxide hydrolase: MAUB_56360.

This pathway is Limonene and pinene degradation - Mycolicibacterium aubagnense.
KEGG pathway maub00903
Class: Metabolism > Metabolism of terpenoids and polyketides
